Vitamin B6 metabolism - Salipiger bruguierae H15
KEGG pathway sbru00750
Organism: Salipiger bruguierae H15
Projected from a reference pathway through KEGG orthologs, so not all of it need apply to this organism.
Only part of this genome's gene assignments is listed here.
Class: Metabolism > Metabolism of cofactors and vitamins

Reactions:
- O-Phospho-4-hydroxy-L-threonine => 2-Amino-3-oxo-4-phosphonooxybutyrate. O-Phospho-4-hydroxy-L-threonine + NAD+ <=> 2-Amino-3-oxo-4-phosphonooxybutyrate + NADH + H+ (R05681, EC 1.1.1.262). Catalysed by 4-hydroxythreonine-4-phosphate dehydrogenase: pdxA (PVT71_11785).
- 2-Amino-3-oxo-4-phosphonooxybutyrate => 3-Amino-2-oxopropyl phosphate. 2-Amino-3-oxo-4-phosphonooxybutyrate <=> 3-Amino-2-oxopropyl phosphate + CO2 (R07406, EC 1.1.1.262). Catalysed by 4-hydroxythreonine-4-phosphate dehydrogenase: pdxA.
